Organism: Amborella trichopoda
Source: PlantRegMap
Method: promoter scan with the factor's binding motif, no further support

Genes with the motif in their promoter (124):
evm_27.TU.AmTr_v1.0_scaffold00041.35, evm_27.TU.AmTr_v1.0_scaffold00030.171, evm_27.TU.AmTr_v1.0_scaffold00015.77, evm_27.TU.AmTr_v1.0_scaffold00030.104, evm_27.TU.AmTr_v1.0_scaffold00001.117, evm_27.TU.AmTr_v1.0_scaffold00078.187, evm_27.TU.AmTr_v1.0_scaffold00108.10, evm_27.TU.AmTr_v1.0_scaffold00011.185, evm_27.TU.AmTr_v1.0_scaffold00025.52, evm_27.TU.AmTr_v1.0_scaffold00022.192, evm_27.TU.AmTr_v1.0_scaffold00080.37, evm_27.TU.AmTr_v1.0_scaffold00032.277, evm_27.TU.AmTr_v1.0_scaffold00025.138, evm_27.TU.AmTr_v1.0_scaffold00019.96, evm_27.TU.AmTr_v1.0_scaffold00041.173, evm_27.TU.AmTr_v1.0_scaffold00005.70, evm_27.TU.AmTr_v1.0_scaffold00072.107, evm_27.TU.AmTr_v1.0_scaffold00014.27, evm_27.TU.AmTr_v1.0_scaffold00146.16, evm_27.TU.AmTr_v1.0_scaffold00001.506, evm_27.TU.AmTr_v1.0_scaffold00060.41, evm_27.TU.AmTr_v1.0_scaffold00007.282, evm_27.TU.AmTr_v1.0_scaffold00037.75, evm_27.TU.AmTr_v1.0_scaffold00072.106, evm_27.TU.AmTr_v1.0_scaffold00036.102,
evm_27.TU.AmTr_v1.0_scaffold00003.301, evm_27.TU.AmTr_v1.0_scaffold00054.7, evm_27.TU.AmTr_v1.0_scaffold00002.662, evm_27.TU.AmTr_v1.0_scaffold00124.16, evm_27.TU.AmTr_v1.0_scaffold00002.214, evm_27.TU.AmTr_v1.0_scaffold00087.38, evm_27.TU.AmTr_v1.0_scaffold00039.146, evm_27.TU.AmTr_v1.0_scaffold00049.198, evm_27.TU.AmTr_v1.0_scaffold04934.1, evm_27.TU.AmTr_v1.0_scaffold00001.588, evm_27.TU.AmTr_v1.0_scaffold00078.124, evm_27.TU.AmTr_v1.0_scaffold00038.192, evm_27.TU.AmTr_v1.0_scaffold00072.24, evm_27.TU.AmTr_v1.0_scaffold00030.214, evm_27.TU.AmTr_v1.0_scaffold00092.62, evm_27.TU.AmTr_v1.0_scaffold00016.331, evm_27.TU.AmTr_v1.0_scaffold00002.66, evm_27.TU.AmTr_v1.0_scaffold00025.311, evm_27.TU.AmTr_v1.0_scaffold00002.521, evm_27.TU.AmTr_v1.0_scaffold00060.171, evm_27.TU.AmTr_v1.0_scaffold00030.209, evm_27.TU.AmTr_v1.0_scaffold00114.37, evm_27.TU.AmTr_v1.0_scaffold00058.132, evm_27.TU.AmTr_v1.0_scaffold00133.21, evm_27.TU.AmTr_v1.0_scaffold00151.20,
evm_27.TU.AmTr_v1.0_scaffold00111.73, evm_27.TU.AmTr_v1.0_scaffold00022.31, evm_27.TU.AmTr_v1.0_scaffold00010.54, evm_27.TU.AmTr_v1.0_scaffold00138.32, evm_27.TU.AmTr_v1.0_scaffold00152.26, evm_27.TU.AmTr_v1.0_scaffold00008.79, evm_27.TU.AmTr_v1.0_scaffold00081.34, evm_27.TU.AmTr_v1.0_scaffold00141.4, evm_27.TU.AmTr_v1.0_scaffold00063.76, evm_27.TU.AmTr_v1.0_scaffold00062.39, evm_27.TU.AmTr_v1.0_scaffold00003.359, evm_27.TU.AmTr_v1.0_scaffold00106.10, evm_27.TU.AmTr_v1.0_scaffold00271.1, evm_27.TU.AmTr_v1.0_scaffold00047.15, evm_27.TU.AmTr_v1.0_scaffold01067.1, evm_27.TU.AmTr_v1.0_scaffold00036.26, evm_27.TU.AmTr_v1.0_scaffold00109.119, evm_27.TU.AmTr_v1.0_scaffold00137.55, evm_27.TU.AmTr_v1.0_scaffold00103.73, evm_27.TU.AmTr_v1.0_scaffold00053.139, evm_27.TU.AmTr_v1.0_scaffold00070.42, evm_27.TU.AmTr_v1.0_scaffold00246.1, evm_27.TU.AmTr_v1.0_scaffold00078.56, evm_27.TU.AmTr_v1.0_scaffold00018.115, evm_27.TU.AmTr_v1.0_scaffold00078.132,
evm_27.TU.AmTr_v1.0_scaffold00056.87, evm_27.TU.AmTr_v1.0_scaffold00083.22, evm_27.TU.AmTr_v1.0_scaffold00005.30, evm_27.TU.AmTr_v1.0_scaffold00002.388, evm_27.TU.AmTr_v1.0_scaffold00109.54, evm_27.TU.AmTr_v1.0_scaffold00008.66, evm_27.TU.AmTr_v1.0_scaffold00093.55, evm_27.TU.AmTr_v1.0_scaffold00150.25, evm_27.TU.AmTr_v1.0_scaffold00155.21, evm_27.TU.AmTr_v1.0_scaffold00087.41, evm_27.TU.AmTr_v1.0_scaffold00030.180, evm_27.TU.AmTr_v1.0_scaffold00069.86, evm_27.TU.AmTr_v1.0_scaffold00002.371, evm_27.TU.AmTr_v1.0_scaffold00071.216, evm_27.TU.AmTr_v1.0_scaffold00045.111, evm_27.TU.AmTr_v1.0_scaffold00006.189, evm_27.TU.AmTr_v1.0_scaffold00008.69, evm_27.TU.AmTr_v1.0_scaffold00066.77, evm_27.TU.AmTr_v1.0_scaffold00130.56, evm_27.TU.AmTr_v1.0_scaffold00025.399, evm_27.TU.AmTr_v1.0_scaffold00002.32, evm_27.TU.AmTr_v1.0_scaffold00070.20, evm_27.TU.AmTr_v1.0_scaffold00023.22, evm_27.TU.AmTr_v1.0_scaffold00149.21, evm_27.TU.AmTr_v1.0_scaffold00046.148,
evm_27.TU.AmTr_v1.0_scaffold00099.161, evm_27.TU.AmTr_v1.0_scaffold00016.119, evm_27.TU.AmTr_v1.0_scaffold00025.221, evm_27.TU.AmTr_v1.0_scaffold00040.119, evm_27.TU.AmTr_v1.0_scaffold00050.25, evm_27.TU.AmTr_v1.0_scaffold00071.63, evm_27.TU.AmTr_v1.0_scaffold00032.206, evm_27.TU.AmTr_v1.0_scaffold00122.12, evm_27.TU.AmTr_v1.0_scaffold00002.73, evm_27.TU.AmTr_v1.0_scaffold00003.171, evm_27.TU.AmTr_v1.0_scaffold00002.450, evm_27.TU.AmTr_v1.0_scaffold00059.89, evm_27.TU.AmTr_v1.0_scaffold00009.278, evm_27.TU.AmTr_v1.0_scaffold00054.61, evm_27.TU.AmTr_v1.0_scaffold00033.260, evm_27.TU.AmTr_v1.0_scaffold00030.155, evm_27.TU.AmTr_v1.0_scaffold00067.39, evm_27.TU.AmTr_v1.0_scaffold00079.55, evm_27.TU.AmTr_v1.0_scaffold00012.293, evm_27.TU.AmTr_v1.0_scaffold00010.62, evm_27.TU.AmTr_v1.0_scaffold00044.152, evm_27.TU.AmTr_v1.0_scaffold00145.19, evm_27.TU.AmTr_v1.0_scaffold00058.178, evm_27.TU.AmTr_v1.0_scaffold00101.97

Regulon: evm_27.TU.AmTr_v1.0_scaffold00021.220 targets
